Phytohormone action > auxin > biosynthesis > indole-3-acetamide (IAM) pathway
Brachypodium distachyon, MapMan bin assignment (PLAZA 5.0)

Identifier: 11.2.1.2
Parent bin: Phytohormone action > auxin > biosynthesis
Child terms with annotated genes: Phytohormone action > auxin > biosynthesis > indole-3-acetamide (IAM) pathway > indole-3-acetamide hydrolase (1)

Phytohormone action > auxin > biosynthesis > indole-3-acetamide (IAM) pathway > indole-3-acetamide hydrolase (1):
- LOC100844843 (amidase 1)
